EMBL GEMs Carnobacterium pleistocenium FTR1: Purine and Pyrimidine Biosynthesis
Organism: Carnobacterium pleistocenium FTR1
20 reactions and 18 genes.
The model file names no subsystems; reactions are grouped by the subsystem or pathway that their identifiers have in BiGG, VMH, KEGG or MetaCyc, so a group may be only a fragment of its pathway.

1. Phosphoribosylaminoimidazole carboxylase (AIRC2), EC 6.3.4.18
   5-amino-1-(5-phospho-D-ribosyl)imidazole + ATP + Bicarbonate -> 5-phosphoribosyl-5-carboxyaminoimidazole + ADP + H+ + Phosphate  (cytosol)
   Genes: WP_035050964.1

2. Phosphoribosylaminoimidazole carboxylase (mutase rxn) (AIRC3), EC 5.4.99.18
   5-amino-1-(5-phospho-D-ribosyl)imidazole-4-carboxylate <-> 5-phosphoribosyl-5-carboxyaminoimidazole  (cytosol)

3. Aspartate carbamoyltransferase (ASPCT), EC 2.1.3.2
   L-Aspartate + Carbamoyl phosphate -> N-Carbamoyl-L-aspartate + H+ + Phosphate  (cytosol)
   Genes: WP_084676433.1

4. Dihydroorotase (DHORTS), EC 3.5.2.3
   (S)-Dihydroorotate + H2O <-> N-Carbamoyl-L-aspartate + H+  (cytosol)
   Genes: WP_035052726.1

5. CTP synthase (glutamine) (CTPS2), EC 6.3.4.2
   ATP + L-Glutamine + H2O + UTP -> ADP + CTP + L-Glutamate + 2 H+ + Phosphate  (cytosol)
   Genes: WP_035054565.1

6. Dihydoorotic acid dehydrogenase  irreversible (DHORDi), EC 1.3.99.11
   (S)-Dihydroorotate + O2 -> Hydrogen peroxide + Orotate  (cytosol)

7. Orotate phosphoribosyltransferase (ORPT), EC 2.4.2.10
   Orotidine 5'-phosphate + Diphosphate <-> Orotate + 5-Phospho-alpha-D-ribose 1-diphosphate  (cytosol)
   Genes: WP_035052715.1

8. Glutamine phosphoribosyldiphosphate amidotransferase (GLUPRT), EC 2.4.2.14
   L-Glutamine + H2O + 5-Phospho-alpha-D-ribose 1-diphosphate -> L-Glutamate + Diphosphate + 5-Phospho-beta-D-ribosylamine  (cytosol)
   Genes: WP_035050973.1

9. Phosphoribosylglycinamide synthase (PRAGSr), EC 6.3.4.13
   ATP + Glycine + 5-Phospho-beta-D-ribosylamine <-> ADP + N1-(5-Phospho-D-ribosyl)glycinamide + H+ + Phosphate  (cytosol)
   Genes: WP_035050978.1

10. Phosphoribosylglycinamide formyltransferase (GARFT), EC 2.1.2.2
   10-Formyltetrahydrofolate + N1-(5-Phospho-D-ribosyl)glycinamide <-> N2-Formyl-N1-(5-phospho-D-ribosyl)glycinamide + H+ + 5,6,7,8-Tetrahydrofolate  (cytosol)
   Genes: WP_035050975.1

11. Phosphoribosylaminoimidazolecarboxamide formyltransferase (AICART), EC 2.1.2.3
   10-Formyltetrahydrofolate + 5-Amino-1-(5-Phospho-D-ribosyl)imidazole-4-carboxamide <-> 5-Formamido-1-(5-phospho-D-ribosyl)imidazole-4-carboxamide + 5,6,7,8-Tetrahydrofolate  (cytosol)
   Genes: WP_035050977.1

12. Orotidine-5'-phosphate decarboxylase (OMPDC), EC 4.1.1.23
   H+ + Orotidine 5'-phosphate -> CO2 + UMP  (cytosol)
   Genes: WP_035052717.1

13. Phosphoribosylaminoimidazolesuccinocarboxamide synthase (PRASCSi), EC 6.3.2.6
   5-amino-1-(5-phospho-D-ribosyl)imidazole-4-carboxylate + L-Aspartate + ATP -> (S)-2-[5-Amino-1-(5-phospho-D-ribosyl)imidazole-4-carboxamido]succinate + ADP + H+ + Phosphate  (cytosol)
   Genes: WP_035050966.1

14. Adenylosuccinate lyase (ADSL2r), EC 4.3.2.2
   (S)-2-[5-Amino-1-(5-phospho-D-ribosyl)imidazole-4-carboxamido]succinate <-> 5-Amino-1-(5-Phospho-D-ribosyl)imidazole-4-carboxamide + Fumarate  (cytosol)
   Genes: WP_035052047.1

15. Adenylsuccinate lyase (ADSL1r), EC 4.3.2.2
   N6-(1,2-Dicarboxyethyl)-AMP <-> AMP + Fumarate  (cytosol)
   Genes: WP_035052047.1

16. Adenylosuccinate synthase (ADSS), EC 6.3.4.4
   L-Aspartate + GTP + IMP -> N6-(1,2-Dicarboxyethyl)-AMP + GDP + 2 H+ + Phosphate  (cytosol)
   Genes: WP_035054852.1

17. Guanylate kinase  GMPdATP (GK2), EC 2.7.4.8
   DATP + GMP <-> DADP + GDP  (cytosol)
   Genes: WP_035053306.1

18. GMP reductase (GMPR), EC 1.7.1.7
   GMP + 2 H+ + NADPH -> IMP + NADP+ + Ammonium  (cytosol)
   Genes: WP_035054782.1

19. IMP dehydrogenase (IMPD), EC 1.1.1.205
   H2O + IMP + NAD+ -> H+ + NADH + Xanthosine 5'-phosphate  (cytosol)
   Genes: WP_035051172.1 or WP_035054910.1

20. GMP synthase (GMPS2), EC 6.3.5.2
   ATP + L-Glutamine + H2O + Xanthosine 5'-phosphate -> AMP + L-Glutamate + GMP + 2 H+ + Diphosphate  (cytosol)
   Genes: WP_035051619.1

Genes: WP_035052047.1, WP_035054852.1, WP_035050977.1, WP_035050964.1, WP_084676433.1, WP_035054565.1, WP_035052726.1, WP_035050975.1, WP_035053306.1, WP_035050973.1, WP_035054782.1, WP_035051619.1, WP_035051172.1, WP_035054910.1, WP_035052717.1, WP_035052715.1, WP_035050978.1, WP_035050966.1